N-acetylneuraminate metabolism in Xiphorhynchus elegans

Class: Amino-sugar metabolism. Proteins placed by automatic annotation (unreviewed entries).

Member: N-acylneuraminate cytidylyltransferase (EC 2.7.7.43). Genes: Cmas (XIPELE_R05758, A0A7L3PFS3)
  an N-acylneuraminate + CTP = a CMP-N-acyl-beta-neuraminate + diphosphate [RHEA:11344]
